Monobactam biosynthesis - Candidatus Rhabdochlamydia oedothoracis
KEGG pathway rhaw00261
Organism: Candidatus Rhabdochlamydia oedothoracis (Prokaryotes > Bacteria > Chlamydiota > Rhabdochlamydia)
Genes are placed on KEGG's reference pathway by orthology. The organism may not use every step.
Class: Metabolism > Biosynthesis of other secondary metabolites

## Reactions
- L-Aspartate => 4-Phospho-L-aspartate. ATP + L-Aspartate <=> ADP + 4-Phospho-L-aspartate (R00480, EC 2.7.2.4). Catalysed by aspartate kinase: RHABOEDO_001320.
- Pyruvate + L-Aspartate 4-semialdehyde => (2S,4S)-4-Hydroxy-2,3,4,5-tetrahydrodipicolinate. L-Aspartate 4-semialdehyde + Pyruvate <=> (2S,4S)-4-Hydroxy-2,3,4,5-tetrahydrodipicolinate + H2O (R10147, EC 4.3.3.7). Catalysed by 4-hydroxy-tetrahydrodipicolinate synthase: RHABOEDO_000069.
- (2S,4S)-4-Hydroxy-2,3,4,5-tetrahydrodipicolinate => 2,3,4,5-Tetrahydrodipicolinate. 2,3,4,5-Tetrahydrodipicolinate + NAD+ + H2O <=> (2S,4S)-4-Hydroxy-2,3,4,5-tetrahydrodipicolinate + NADH + H+ (R04198, EC 1.17.1.8). Catalysed by 4-hydroxy-tetrahydrodipicolinate reductase: RHABOEDO_001620.
- (2S,4S)-4-Hydroxy-2,3,4,5-tetrahydrodipicolinate => 2,3,4,5-Tetrahydrodipicolinate. 2,3,4,5-Tetrahydrodipicolinate + NADP+ + H2O <=> (2S,4S)-4-Hydroxy-2,3,4,5-tetrahydrodipicolinate + NADPH + H+ (R04199, EC 1.17.1.8). Catalysed by 4-hydroxy-tetrahydrodipicolinate reductase: RHABOEDO_001620.

## Other genes on the map
- RHABOEDO_001718: Aspartate-semialdehyde dehydrogenase [K00133; EC 1.2.1.11]
